Organism: [Torrubiella] hemipterigena. Proteins placed by automatic annotation (unreviewed entries).

Other members. Genes: VHEMI01968 (A0A0A1T6T3)

Pathway: xylan degradation (glycan degradation) in [Torrubiella] hemipterigena.
